MapMan bin: Amino acid metabolism > biosynthesis > glutamate family > glutamate-derived amino acids > proline > main pathway > pyrroline-5-carboxylate reductase
Species: Quercus lobata
Database: MapMan bin assignment (PLAZA 5.0)
Identifier: 4.1.1.1.4.1.2
Parent bin: Amino acid metabolism > biosynthesis > glutamate family > glutamate-derived amino acids > proline > main pathway

Genes assigned to this bin (1):
- P5CR (pyrroline-5- carboxylate (P5C) reductase)
